A KEGG organism pathway
Organism: Mixta theicola (Prokaryotes > Bacteria > Enterobacteria > Mixta)
Projected from a reference pathway through KEGG orthologs, so not all of it need apply to this organism.

Reaction sequence 1:
(1) UDP-glucose => UDP-glucuronate. UDP-glucose + H2O + 2 NAD+ <=> UDP-glucuronate + 2 NADH + 2 H+ (R00286, EC 1.1.1.22). Catalysed by UDPglucose 6-dehydrogenase: tuaD (C7M52_01284).
(2) UDP-glucuronate <=> UDP-D-galacturonate (R01385, EC 5.1.3.6). Catalysed by UDP-glucuronate 4-epimerase: wbgU (C7M52_01285).

Further reactions:
Ascorbate => L-Ascorbate 6-phosphate. Protein N(pi)-phospho-L-histidine + Ascorbate <=> Protein histidine + L-Ascorbate 6-phosphate (R07671, EC 2.7.1.194). Catalysed by ascorbate PTS system EIIA or EIIAB component: ulaC_1 (C7M52_00729); ascorbate PTS system EIIB component: C7M52_00730; ascorbate PTS system EIIC component: ulaA_1 (C7M52_00338), ulaA_2 (C7M52_00731).
L-Ribulose 5-phosphate <=> D-Xylulose 5-phosphate (R05850, EC 5.1.3.4). Catalysed by L-ribulose-5-phosphate 4-epimerase: araD (C7M52_01336).
D-Glucarate <=> 5-Dehydro-4-deoxy-D-glucarate. D-Glucarate <=> 5-Dehydro-4-deoxy-D-glucarate + H2O (R02752, EC 4.2.1.40). Catalysed by glucarate dehydratase: gudD (C7M52_00306).
5-Dehydro-4-deoxy-D-glucarate <=> 2-Hydroxy-3-oxopropanoate + Pyruvate. 5-Dehydro-4-deoxy-D-glucarate <=> Pyruvate + 2-Hydroxy-3-oxopropanoate (R02754, EC 4.1.2.20). Catalysed by 2-dehydro-3-deoxyglucarate aldolase: garL (C7M52_00307).
2-Hydroxy-3-oxopropanoate + Pyruvate <=> 2-Dehydro-3-deoxy-D-glucarate (R03277, EC 4.1.2.20). Catalysed by 2-dehydro-3-deoxyglucarate aldolase: garL.
D-Glucarate <=> 2-Dehydro-3-deoxy-D-glucarate. D-Glucarate <=> 2-Dehydro-3-deoxy-D-glucarate + H2O (R08056, EC 4.2.1.40). Catalysed by glucarate dehydratase: gudD.
D-Galactarate <=> 5-Dehydro-4-deoxy-D-glucarate. D-Galactarate <=> 5-Dehydro-4-deoxy-D-glucarate + H2O (R05608, EC 4.2.1.42). Catalysed by galactarate dehydratase: garD (C7M52_00303).

Compounds on the reference map, across all species:
Pyruvate; 2-Oxoglutarate; UDP-glucose; Ascorbate; GDP-mannose; myo-Inositol; UDP-glucuronate; D-Glucuronate; D-Arabinose; D-Xylulose 5-phosphate; L-Arabinose; D-Galacturonate; 2,5-Dioxopentanoate; L-Arabinonate; D-Tagaturonate; UDP-D-galacturonate; 3-Dehydro-L-gulonate; D-Arabinono-1,4-lactone; 5-Dehydro-4-deoxy-D-glucarate; 2-Dehydro-3-deoxy-L-arabinonate; L-Gulonate; D-Glucarate; D-Arabinonate; D-Galactarate; L-Gulono-1,4-lactone; Monodehydroascorbate; L-Ribulose 5-phosphate; L-Arabinono-1,4-lactone; L-Galactono-1,4-lactone; 2-Hydroxy-3-oxopropanoate; Threonate; L-Galactose; GDP-L-galactose; D-Glucuronolactone; beta-D-Glucuronoside; 3-Dehydro-L-threonate; L-xylo-Hexulonolactone; L-Xylulose 5-phosphate; 2-Dehydro-3-deoxy-D-xylonate; 2-Dehydro-3-deoxy-D-glucarate; 1-Phospho-alpha-D-galacturonate; (4R,5S)-4,5,6-Trihydroxy-2,3-dioxohexanoate; D-Glucuronate 1-phosphate; L-Xylonate; L-Lyxonate; Dehydroascorbate; Dehydro-D-arabinono-1,4-lactone; 3-Dehydro-L-gulonate 6-phosphate; L-Gulose; L-Gulose 1-phosphate; GDP-L-gulose; beta-L-Galactose 1-phosphate; L-Galactonate; L-Ascorbate 6-phosphate; D-Galactaro-1,5-lactone; D-Galactaro-1,4-lactone; L-Galactono-1,5-lactone

Name of this pathway: Ascorbate and aldarate metabolism - Mixta theicola
KEGG pathway mthi00053
Class: Metabolism > Carbohydrate metabolism

Modules complete in this genome:
UDP-GlcA/GalA biosynthesis, UDP-Glc => UDP-GlcA => UDP-GalA (M00999)

Related pathways:
Citrate cycle (TCA cycle); Pentose and glucuronate interconversions; Fructose and mannose metabolism; Amino sugar and nucleotide sugar metabolism; Glyoxylate and dicarboxylate metabolism
